Clusters of the STRING functional association network
Organism: Bacillus acidicola

Mostly uncharacterized, incl. Protein of unknown function (DUF1232), and Transcriptional regulator PadR-like family: GCA_001636425_00635; GCA_001636425_00636; GCA_001636425_01510; GCA_001636425_01511; GCA_001636425_02404; GCA_001636425_02405; GCA_001636425_02406; GCA_001636425_02407; GCA_001636425_03578; GCA_001636425_03869; GCA_001636425_03870; GCA_001636425_03871; GCA_001636425_04147; GCA_001636425_04179; GCA_001636425_04180; GCA_001636425_04181; GCA_001636425_04182; GCA_001636425_04226; GCA_001636425_04450; GCA_001636425_04638; GCA_001636425_04639; GCA_001636425_04640; GCA_001636425_04641; GCA_001636425_04642; GCA_001636425_04662; GCA_001636425_04729; GCA_001636425_04806; GCA_001636425_04807; GCA_001636425_04808; GCA_001636425_04829; GCA_001636425_04856; GCA_001636425_04909; GCA_001636425_04951
Mostly uncharacterized, incl. Transcriptional regulator PadR-like family, and Iron import into cell: GCA_001636425_01510; GCA_001636425_01511; GCA_001636425_03578; GCA_001636425_03869; GCA_001636425_03870; GCA_001636425_03871; GCA_001636425_04147; GCA_001636425_04179; GCA_001636425_04180; GCA_001636425_04181; GCA_001636425_04182; GCA_001636425_04226; GCA_001636425_04450; GCA_001636425_04638; GCA_001636425_04639; GCA_001636425_04640; GCA_001636425_04641; GCA_001636425_04642; GCA_001636425_04662; GCA_001636425_04729; GCA_001636425_04829; GCA_001636425_04951
Mostly uncharacterized, incl. Iron import into cell, and Protein of unknown function (DUF1232): GCA_001636425_01510; GCA_001636425_01511; GCA_001636425_04147; GCA_001636425_04182; GCA_001636425_04226; GCA_001636425_04450; GCA_001636425_04638; GCA_001636425_04639; GCA_001636425_04640; GCA_001636425_04641; GCA_001636425_04642; GCA_001636425_04729; GCA_001636425_04829; GCA_001636425_04951
Mixed, incl. Iron import into cell: GCA_001636425_04182; GCA_001636425_04450; GCA_001636425_04640; GCA_001636425_04829; GCA_001636425_04951
Mixed, incl. Protein of unknown function (DUF1232), and Cytokinetic process: GCA_001636425_04147; GCA_001636425_04226; GCA_001636425_04641; GCA_001636425_04642; GCA_001636425_04729
Mixed, incl. Transcriptional regulator PadR-like family, and Serine aminopeptidase, S33: GCA_001636425_03578; GCA_001636425_03869; GCA_001636425_03870; GCA_001636425_03871; GCA_001636425_04179; GCA_001636425_04180; GCA_001636425_04181; GCA_001636425_04662
Mixed, incl. Stage V sporulation protein S (SpoVS), and Putative manganese efflux pump: GCA_001636425_04806; GCA_001636425_04807; GCA_001636425_04808; GCA_001636425_04856; GCA_001636425_04909
Mixed, incl. Helix_turn_helix gluconate operon transcriptional repressor, and LysE type translocator: GCA_001636425_00302; GCA_001636425_00854; GCA_001636425_00869; GCA_001636425_00870; GCA_001636425_00871; GCA_001636425_00872; GCA_001636425_00873; GCA_001636425_01180; GCA_001636425_01384; GCA_001636425_02043; GCA_001636425_02044; GCA_001636425_02045; GCA_001636425_02223; GCA_001636425_02224; GCA_001636425_02381; GCA_001636425_03482; GCA_001636425_03743; GCA_001636425_03744; GCA_001636425_03745; GCA_001636425_03764; GCA_001636425_03765; GCA_001636425_03766; GCA_001636425_03791; GCA_001636425_03804; GCA_001636425_04153; GCA_001636425_04154; GCA_001636425_04165; GCA_001636425_04302; GCA_001636425_04303; GCA_001636425_04626; GCA_001636425_04717; GCA_001636425_04718; GCA_001636425_04719
Mixed, incl. Helix_turn_helix gluconate operon transcriptional repressor, and LysE type translocator: GCA_001636425_00302; GCA_001636425_00854; GCA_001636425_01180; GCA_001636425_01384; GCA_001636425_02223; GCA_001636425_02381; GCA_001636425_03482; GCA_001636425_03743; GCA_001636425_03744; GCA_001636425_03745; GCA_001636425_03764; GCA_001636425_03765; GCA_001636425_03766; GCA_001636425_03791; GCA_001636425_03804; GCA_001636425_04153; GCA_001636425_04154; GCA_001636425_04165; GCA_001636425_04302; GCA_001636425_04303; GCA_001636425_04626; GCA_001636425_04717; GCA_001636425_04718; GCA_001636425_04719
Mixed, incl. LysE type translocator, and Putative FMN-binding domain: GCA_001636425_00854; GCA_001636425_02223; GCA_001636425_02381; GCA_001636425_03743; GCA_001636425_03744; GCA_001636425_03745; GCA_001636425_03791; GCA_001636425_03804; GCA_001636425_04153; GCA_001636425_04154; GCA_001636425_04165; GCA_001636425_04626
Mixed, incl. Putative FMN-binding domain, and B3/4 domain: GCA_001636425_00854; GCA_001636425_02223; GCA_001636425_02381; GCA_001636425_03743; GCA_001636425_03744; GCA_001636425_03745
Mixed, incl. Helix_turn_helix gluconate operon transcriptional repressor, and Response to amino acid: GCA_001636425_01180; GCA_001636425_01384; GCA_001636425_03764; GCA_001636425_03765; GCA_001636425_03766; GCA_001636425_04302; GCA_001636425_04303
Mixed, incl. Mismatch base pair DNA N-glycosylase activity, and Uncharacterized protein conserved in bacteria (DUF2187): GCA_001636425_00869; GCA_001636425_00870; GCA_001636425_00871; GCA_001636425_00872; GCA_001636425_00873
Mostly uncharacterized, incl. Peptidase_C39 like family, and Formate transport: GCA_001636425_00035; GCA_001636425_00036; GCA_001636425_00395; GCA_001636425_00396; GCA_001636425_00421; GCA_001636425_00722; GCA_001636425_00897; GCA_001636425_01094; GCA_001636425_01142; GCA_001636425_01249; GCA_001636425_01478; GCA_001636425_01479; GCA_001636425_01480; GCA_001636425_01507; GCA_001636425_01508; GCA_001636425_01842; GCA_001636425_01843; GCA_001636425_02026; GCA_001636425_02253; GCA_001636425_02254; GCA_001636425_02584; GCA_001636425_02585; GCA_001636425_02819; GCA_001636425_02868; GCA_001636425_02869; GCA_001636425_02962; GCA_001636425_03528; GCA_001636425_03568; GCA_001636425_03600; GCA_001636425_03601; GCA_001636425_03790; GCA_001636425_04005; GCA_001636425_04026; GCA_001636425_04030; GCA_001636425_04323; GCA_001636425_04324; GCA_001636425_04407; GCA_001636425_04566; GCA_001636425_04567; GCA_001636425_04568; GCA_001636425_04569; GCA_001636425_04570; GCA_001636425_04613; GCA_001636425_04614; GCA_001636425_04789
Mostly uncharacterized, incl. Peptidase_C39 like family, and AAA domain: GCA_001636425_00395; GCA_001636425_00396; GCA_001636425_00421; GCA_001636425_00722; GCA_001636425_01094; GCA_001636425_01142; GCA_001636425_01249; GCA_001636425_01478; GCA_001636425_01479; GCA_001636425_01480; GCA_001636425_01842; GCA_001636425_01843; GCA_001636425_02026; GCA_001636425_02253; GCA_001636425_02254; GCA_001636425_02584; GCA_001636425_02585; GCA_001636425_02868; GCA_001636425_02869; GCA_001636425_02962; GCA_001636425_03528; GCA_001636425_03600; GCA_001636425_03601; GCA_001636425_03790; GCA_001636425_04005; GCA_001636425_04323; GCA_001636425_04324; GCA_001636425_04407; GCA_001636425_04613; GCA_001636425_04614; GCA_001636425_04789
Mixed, incl. Peptidase_C39 like family, and AAA domain: GCA_001636425_00421; GCA_001636425_00722; GCA_001636425_01094; GCA_001636425_01249; GCA_001636425_01478; GCA_001636425_01479; GCA_001636425_01480; GCA_001636425_01842; GCA_001636425_01843; GCA_001636425_02026; GCA_001636425_02253; GCA_001636425_02254; GCA_001636425_02868; GCA_001636425_02869; GCA_001636425_02962; GCA_001636425_03528; GCA_001636425_03790; GCA_001636425_04005; GCA_001636425_04613; GCA_001636425_04614; GCA_001636425_04789
Mixed, incl. Peptidase_C39 like family, and MMPL family: GCA_001636425_00421; GCA_001636425_00722; GCA_001636425_01094; GCA_001636425_01249; GCA_001636425_01478; GCA_001636425_01479; GCA_001636425_01480; GCA_001636425_01842; GCA_001636425_01843; GCA_001636425_02026; GCA_001636425_02962; GCA_001636425_03790; GCA_001636425_04005; GCA_001636425_04789
Peptidase_C39 like family, and NAD(P)H-binding: GCA_001636425_00421; GCA_001636425_01094; GCA_001636425_02026; GCA_001636425_02962; GCA_001636425_03790; GCA_001636425_04789
Mixed, incl. Thiamine pyrophosphate binding, and Helix_turn_helix, Deoxyribose operon repressor: GCA_001636425_01249; GCA_001636425_01478; GCA_001636425_01479; GCA_001636425_01480; GCA_001636425_04005
AAA domain, and ABC-2 family transporter protein: GCA_001636425_02253; GCA_001636425_02254; GCA_001636425_02868; GCA_001636425_02869; GCA_001636425_03528
Mixed, incl. Citrate transporter, and Dimerisation domain of Zinc Transporter: GCA_001636425_00395; GCA_001636425_00396; GCA_001636425_01142; GCA_001636425_02584; GCA_001636425_02585; GCA_001636425_03600; GCA_001636425_03601; GCA_001636425_04323; GCA_001636425_04324; GCA_001636425_04407
Mixed, incl. UvrB/uvrC motif, and Large family of predicted nucleotide-binding domains: GCA_001636425_03384; GCA_001636425_03385; GCA_001636425_03386; GCA_001636425_03387; GCA_001636425_03388; GCA_001636425_03389; GCA_001636425_03390
Mixed, incl. Citrate transporter, and MMPL family: GCA_001636425_03600; GCA_001636425_03601; GCA_001636425_04323; GCA_001636425_04324; GCA_001636425_04407
Mixed, incl. Formate transport, and Alpha/beta hydrolase fold: GCA_001636425_00897; GCA_001636425_01507; GCA_001636425_01508; GCA_001636425_02819; GCA_001636425_03568; GCA_001636425_04026; GCA_001636425_04566; GCA_001636425_04567; GCA_001636425_04568; GCA_001636425_04569; GCA_001636425_04570
Mixed, incl. Alpha/beta hydrolase fold, and Peptidase_C39 like family: GCA_001636425_01507; GCA_001636425_01508; GCA_001636425_04566; GCA_001636425_04568; GCA_001636425_04569; GCA_001636425_04570
Formate transport, and Glyoxalase-like domain: GCA_001636425_00897; GCA_001636425_02819; GCA_001636425_03568; GCA_001636425_04026; GCA_001636425_04567
Mixed, incl. Bacterial regulatory proteins, tetR family, and This is a short protein of unknown function it is found at the C-terminus of proteins in the UPF0302 family. It is named after the sequence of the most conserved region in some members.: GCA_001636425_00085; GCA_001636425_00086; GCA_001636425_01041; GCA_001636425_01042; GCA_001636425_01132; GCA_001636425_01133; GCA_001636425_01134; GCA_001636425_01135; GCA_001636425_01358; GCA_001636425_01359; GCA_001636425_01921; GCA_001636425_01922; GCA_001636425_01923; GCA_001636425_01924; GCA_001636425_01925; GCA_001636425_01926; GCA_001636425_01927; GCA_001636425_01928; GCA_001636425_02413; GCA_001636425_02779; GCA_001636425_02780; GCA_001636425_03088; GCA_001636425_04036; GCA_001636425_04037; GCA_001636425_04038
Mixed, incl. This is a short protein of unknown function it is found at the C-terminus of proteins in the UPF0302 family. It is named after the sequence of the most conserved region in some members., and Ion channel: GCA_001636425_01132; GCA_001636425_01133; GCA_001636425_01134; GCA_001636425_01135; GCA_001636425_01358; GCA_001636425_01359; GCA_001636425_01921; GCA_001636425_01922; GCA_001636425_01923; GCA_001636425_01924; GCA_001636425_01925; GCA_001636425_01926; GCA_001636425_01927; GCA_001636425_01928; GCA_001636425_04036; GCA_001636425_04037; GCA_001636425_04038
Mixed, incl. Nitrotoluene catabolic process, and This is a short protein of unknown function it is found at the C-terminus of proteins in the UPF0302 family. It is named after the sequence of the most conserved region in some members.: GCA_001636425_01921; GCA_001636425_01922; GCA_001636425_01923; GCA_001636425_01924; GCA_001636425_01925; GCA_001636425_01926; GCA_001636425_01927; GCA_001636425_01928
Mixed, incl. This is a short protein of unknown function it is found at the C-terminus of proteins in the UPF0302 family. It is named after the sequence of the most conserved region in some members., and ArsC family: GCA_001636425_01132; GCA_001636425_01133; GCA_001636425_01134; GCA_001636425_01135; GCA_001636425_01358; GCA_001636425_01359
YsiA-like protein, C-terminal region, and Bacterial regulatory proteins, tetR family: GCA_001636425_00085; GCA_001636425_00086; GCA_001636425_01041; GCA_001636425_02413; GCA_001636425_03088
Mixed, incl. Helix_turn_helix, mercury resistance, and Bacterial regulatory proteins, tetR family: GCA_001636425_00423; GCA_001636425_01038; GCA_001636425_01092; GCA_001636425_01146; GCA_001636425_01147; GCA_001636425_01201; GCA_001636425_01202; GCA_001636425_01227; GCA_001636425_01228; GCA_001636425_01229; GCA_001636425_01233; GCA_001636425_01244; GCA_001636425_01246; GCA_001636425_01247; GCA_001636425_01319; GCA_001636425_01320; GCA_001636425_01321; GCA_001636425_01463; GCA_001636425_01464; GCA_001636425_01846; GCA_001636425_01978; GCA_001636425_02006; GCA_001636425_02020; GCA_001636425_02021; GCA_001636425_02022; GCA_001636425_02023; GCA_001636425_02028; GCA_001636425_02035; GCA_001636425_02895; GCA_001636425_02896; GCA_001636425_03020; GCA_001636425_03137; GCA_001636425_03138; GCA_001636425_03588; GCA_001636425_03614; GCA_001636425_03615; GCA_001636425_03810; GCA_001636425_03811; GCA_001636425_03812; GCA_001636425_03813; GCA_001636425_03854; GCA_001636425_04099; GCA_001636425_04127; GCA_001636425_04128; GCA_001636425_04129; GCA_001636425_04130; GCA_001636425_04131; GCA_001636425_04176; GCA_001636425_04194; GCA_001636425_04196; GCA_001636425_04197; GCA_001636425_04198; GCA_001636425_04199; GCA_001636425_04332; GCA_001636425_04648; GCA_001636425_04649; GCA_001636425_04744; GCA_001636425_04745; GCA_001636425_04746; GCA_001636425_04855
Mixed, incl. Helix_turn_helix, mercury resistance, and Bacterial regulatory proteins, tetR family: GCA_001636425_00423; GCA_001636425_01038; GCA_001636425_01092; GCA_001636425_01146; GCA_001636425_01147; GCA_001636425_01201; GCA_001636425_01202; GCA_001636425_01227; GCA_001636425_01228; GCA_001636425_01229; GCA_001636425_01233; GCA_001636425_01319; GCA_001636425_01320; GCA_001636425_01321; GCA_001636425_01463; GCA_001636425_01464; GCA_001636425_01846; GCA_001636425_01978; GCA_001636425_02006; GCA_001636425_02020; GCA_001636425_02021; GCA_001636425_02022; GCA_001636425_02023; GCA_001636425_02028; GCA_001636425_02035; GCA_001636425_02895; GCA_001636425_02896; GCA_001636425_03020; GCA_001636425_03137; GCA_001636425_03138; GCA_001636425_03810; GCA_001636425_03811; GCA_001636425_03812; GCA_001636425_03813; GCA_001636425_03854; GCA_001636425_04099; GCA_001636425_04127; GCA_001636425_04128; GCA_001636425_04129; GCA_001636425_04130; GCA_001636425_04131; GCA_001636425_04176; GCA_001636425_04194; GCA_001636425_04196; GCA_001636425_04197; GCA_001636425_04198; GCA_001636425_04199; GCA_001636425_04332; GCA_001636425_04648; GCA_001636425_04649; GCA_001636425_04744; GCA_001636425_04745; GCA_001636425_04746; GCA_001636425_04855
